Pathway: Oxidative phosphorylation - Candidatus Jettenia sp.
KEGG pathway jet00190
Organism: Candidatus Jettenia sp. (Prokaryotes > Bacteria > Planctomycetota > Jettenia)
Derived from the reference map by orthology, which does not show that the pathway is active here.
Class: Metabolism > Energy metabolism

Reactions:
* Succinate + Quinone => Fumarate + Hydroquinone. Quinone + Succinate <=> Hydroquinone + Fumarate (R02164, EC 1.3.5.1). Catalysed by succinate dehydrogenase flavoprotein subunit: L3J17_13595; succinate dehydrogenase iron-sulfur subunit: L3J17_15175; succinate dehydrogenase cytochrome b subunit: sdhC (L3J17_13605).
* Ubiquinone + NADH + H+ => Ubiquinol + NAD+. Ubiquinone + NADH + H+ + 4 H+ <=> Ubiquinol + NAD+ + 4 H+ (R11945, EC 7.1.1.2). Catalysed by NADH-quinone oxidoreductase subunit A: ndhC (L3J17_07535); NADH-quinone oxidoreductase subunit B: L3J17_07530; NADH-quinone oxidoreductase subunit C: L3J17_07525; NADH-quinone oxidoreductase subunit D: nuoD (L3J17_07520); NADH-quinone oxidoreductase subunit E: nuoE (L3J17_04495), nuoE (L3J17_07515); NADH-quinone oxidoreductase subunit F: nuoF (L3J17_04490); NADH-quinone oxidoreductase subunit H: nuoH (L3J17_07495); NADH-quinone oxidoreductase subunit I: L3J17_07490; NADH-quinone oxidoreductase subunit J: L3J17_07485; NADH-quinone oxidoreductase subunit K: nuoK (L3J17_07480); NADH-quinone oxidoreductase subunit L: nuoL (L3J17_07475); NADH-quinone oxidoreductase subunit M: L3J17_07470; NADH-quinone oxidoreductase subunit N: L3J17_07465; NAD(P)H-quinone oxidoreductase subunit I: L3J17_16300.

Other genes on the map:
* L3J17_04555: Rieske 2Fe-2S domain-containing protein [K03886; EC 7.1.1.8]
* L3J17_04560: ubiquinol-cytochrome c reductase cytochrome b subunit [K00412]
* L3J17_08965: cupredoxin domain-containing protein [K02275; EC 7.1.1.9]
* L3J17_09065: NAD(P)/FAD-dependent oxidoreductase [K03885; EC 1.6.5.9]
* L3J17_09325: cytochrome ubiquinol oxidase subunit I [K00425; EC 7.1.1.7]
* atpB (L3J17_15000): F0F1 ATP synthase subunit A [K02108]
* atpE (L3J17_15005): ATP synthase F0 subunit C [K02110]
* atpF (L3J17_15010): F0F1 ATP synthase subunit B [K02109]
* atpH (L3J17_15015): ATP synthase F1 subunit delta [K02113]
* atpG (L3J17_15025): ATP synthase F1 subunit gamma [K02115]
* atpD (L3J17_15030): F0F1 ATP synthase subunit beta [K02112; EC 7.1.2.2, 7.2.2.1]
* atpC (L3J17_15035): ATP synthase F1 subunit epsilon [K02114]
* atpD (L3J17_15455): F0F1 ATP synthase subunit beta [K02112; EC 7.1.2.2, 7.2.2.1]
* L3J17_15460: F-type H+-transporting ATPase subunit epsilon [K02114]
* L3J17_15475: F-type H+-transporting ATPase subunit a [K02108]
* L3J17_15480: F-type H+-transporting ATPase subunit c [K02110]
* atpF (L3J17_15485): F0F1 ATP synthase subunit B [K02109]
* L3J17_15495: F-type H+-transporting ATPase subunit gamma [K02115]

Compounds on the reference map, across all species:
H2O; ATP; NAD+; NADH; Oxygen; ADP; Orthophosphate; Diphosphate; Succinate; H+; Fumarate; Triphosphate
